Protein biosynthesis > ribosome biogenesis > small ribosomal subunit (SSU) > SSU processome > pre-40S ribosomal subunit nuclear export
Physcomitrium patens, MapMan bin assignment (MapMan store resource 542)

Identifier: 17.1.3.2.2
Parent bin: Protein biosynthesis > ribosome biogenesis > small ribosomal subunit (SSU) > SSU processome
Child terms with annotated genes: Protein biosynthesis > ribosome biogenesis > small ribosomal subunit (SSU) > SSU processome > pre-40S ribosomal subunit nuclear export > export factor (Ltv1) (1); Protein biosynthesis > ribosome biogenesis > small ribosomal subunit (SSU) > SSU processome > pre-40S ribosomal subunit nuclear export > export factor (Dim2) (1); Protein biosynthesis > ribosome biogenesis > small ribosomal subunit (SSU) > SSU processome > pre-40S ribosomal subunit nuclear export > protein kinase (RIO2) (1)

Protein biosynthesis > ribosome biogenesis > small ribosomal subunit (SSU) > SSU processome > pre-40S ribosomal subunit nuclear export > export factor (Ltv1) (1):
pp3c26_3100v3.1

Protein biosynthesis > ribosome biogenesis > small ribosomal subunit (SSU) > SSU processome > pre-40S ribosomal subunit nuclear export > export factor (Dim2) (1):
- pp3c2_270v3.1

Protein biosynthesis > ribosome biogenesis > small ribosomal subunit (SSU) > SSU processome > pre-40S ribosomal subunit nuclear export > protein kinase (RIO2) (1):
pp3c20_22360v3.1
